Organism: Beta vulgaris
Source: MapMan bin assignment (PLAZA 5.0)

Genes assigned to this bin (1):
- EL10Ac5g11388

MapMan bin: Protein homeostasis > ubiquitin-proteasome system > 26S proteasome > 19S regulatory particle > non-ATPase components > regulatory component RPN11
Identifier: 19.2.5.2.2.10
Parent bin: Protein homeostasis > ubiquitin-proteasome system > 26S proteasome > 19S regulatory particle > non-ATPase components
